CALR3
Organism: Homo sapiens
Evidence: text mining, prediction, high-throughput screens or automatic expansion of pathway diagrams; not curated as such by hand
Identifier: Q96L12
Protein name: Calreticulin-3

Text-mined or predicted regulation:
- Transcription factors without a cited paper, each regulates transcription of CALR3: FOXJ2, THAP11 [ReMap, DoRothEA confidence D]; SIX5 [ENCODE-proximal]

Intercellular roles and location: intracellular